# familial lipoprotein lipase deficiency pathway

Organism: Canis lupus familiaris
Source: Rat Genome Database Pathway Ontology annotations
Evidence codes: ISO sequence orthology

An inherited condition resulting from alteration in lipid metabolism due to defects in lipase or apolipoprotein functions.

Genes annotated directly: ISO from SMPDB (13):
- ALDH3A1 (aldehyde dehydrogenase 3 family member A1)
- GPD2 (glycerol-3-phosphate dehydrogenase 2)
- AGPAT1 (1-acylglycerol-3-phosphate O-acyltransferase 1)
- AKR1B1 (aldo-keto reductase family 1 member B)
- GPD1 (glycerol-3-phosphate dehydrogenase 1)
- LIPC (lipase C, hepatic type)
- PLPP1 (phospholipid phosphatase 1)
- GK (glycerol kinase)
- PLPP2 (phospholipid phosphatase 2)
- LPL (lipoprotein lipase)
- GLYCTK (glycerate kinase)
- DGKA (diacylglycerol kinase alpha)
- GPAM (glycerol-3-phosphate acyltransferase, mitochondrial)

Identifier: PW:0002557
Synonyms: familial chylomiconemia syndrome pathway; familial hyperlipoproteinemia type I pathway; familial LPL deficiency pathway; Fredrickson type I hyperlipoproteinemia pathway; Fredrickson type I lipemia pathway; hypercholesterinemic xanthomatosis pathway
Parent terms: is a inborn error of lipid metabolism pathway
